Galactose metabolism in Mycobacterium novum

Class: Carbohydrate metabolism. Proteins placed by automatic annotation (unreviewed entries).

Member: UDP-glucose--hexose-1-phosphate uridylyltransferase (EC 2.7.7.12). Genes: galT (MNVM_12520, A0A7I7JLT5)
  alpha-D-galactose 1-phosphate + UDP-alpha-D-glucose = alpha-D-glucose 1-phosphate + UDP-alpha-D-galactose [RHEA:13989]
